LPS lipid A biosynthesis in Trujillonella endophytica

Class: Bacterial outer membrane biogenesis. Proteins placed by automatic annotation (unreviewed entries).

Member: UDP-N-acetylglucosamine diphosphorylase (EC 2.7.7.23); glucosamine-1-phosphate N-acetyltransferase (EC 2.3.1.157). Genes: glmU (SAMN05660991_01808, A0A1H8SLG8)
  N-acetyl-alpha-D-glucosamine 1-phosphate + UTP + H(+) = UDP-N-acetyl-alpha-D-glucosamine + diphosphate [RHEA:13509]
  alpha-D-glucosamine 1-phosphate + acetyl-CoA = N-acetyl-alpha-D-glucosamine 1-phosphate + CoA + H(+) [RHEA:13725]
